# Enzyme classification > EC_3 hydrolases

Organism: Punica granatum
Source: MapMan bin assignment (PLAZA 5.0)

Enzyme classification > EC_3 hydrolases > EC_3.1 hydrolase acting on ester bond (13):
PGR004G1156, PGR004G1293, PGR004G1632, PGR031G0555, PGR031G2906, PGR042G2193, PGR042G3456, PGR044G2735, PGR102G1361, PGR102G2605, PGR117G0004, PGR142G0004, PGR142G4438

Enzyme classification > EC_3 hydrolases > EC_3.2 glycosylase (147):
- PGR004G0043
- PGR004G0046
- PGR004G0424
- PGR004G0486
- PGR004G0642
- PGR004G1026
- PGR004G1536
- PGR004G1948
- PGR004G2386
- PGR004G2690
- PGR031G0167
- PGR031G0947
- PGR031G1053
- PGR031G1241
- PGR031G1339
- PGR031G2592
- PGR031G2730
- PGR031G2741
- PGR031G2981
- PGR031G3387
- PGR031G3715
- PGR031G3794
- PGR031G3870
- PGR031G3890
- PGR031G3975
- PGR042G0168
- PGR042G0390
- PGR042G0480
- PGR042G0539
- PGR042G0615
- PGR042G0906
- PGR042G0934
- PGR042G1025
- PGR042G1169
- PGR042G1294
- PGR042G1452
- PGR042G2013
- PGR042G2245
- PGR042G2326
- PGR042G2412
- PGR042G2767
- PGR042G3079
- PGR042G3193
- PGR042G3266
- PGR042G3479
- PGR042G3507
- PGR042G3820
- PGR042G4007
- PGR044G0578
- PGR044G0697
- PGR044G0733
- PGR044G0770
- PGR044G0782
- PGR044G0807
- PGR044G0851
- PGR044G0890
- PGR044G0917
- PGR044G1043
- PGR044G1050
- PGR044G1108
- PGR044G1180
- PGR044G1700
- PGR044G1799
- PGR044G1819
- PGR044G2611
- PGR066G0003
- PGR083G0068
- PGR083G0628
- PGR083G0987
- PGR083G1215
- PGR083G1479
- PGR083G1631
- PGR083G1914
- PGR083G2037
- PGR083G2661
- PGR083G2805
- PGR093G0008
- PGR102G0038
- PGR102G0109
- PGR102G0343
- PGR102G0355
- PGR102G0431
- PGR102G0441
- PGR102G1059
- PGR102G1121
- PGR102G1273
- PGR102G1672
- PGR102G1673
- PGR102G1738
- PGR102G1771
- PGR102G2148
- PGR102G2536
- PGR102G2764
- PGR102G2813
- PGR102G2887
- PGR102G2889
- PGR102G3127
- PGR119G0070
- PGR119G0527
- PGR119G0574
- PGR119G0663
- PGR119G0733
- PGR119G0944
- PGR119G0983
- PGR119G0999
- PGR119G1047
- PGR119G1190
- PGR119G1589
- PGR119G2233
- PGR119G2270
- PGR119G2459
- PGR126G0002
- PGR142G0023
- PGR142G0028
- PGR142G0036
- PGR142G0053
- PGR142G0476
- PGR142G0500
- PGR142G0505
- PGR142G0639
- PGR142G0779
- PGR142G1145
- PGR142G1296
- PGR142G1304
- PGR142G1456
- PGR142G1533
- PGR142G1821
- PGR142G1928
- PGR142G1991
- PGR142G2102
- PGR142G2127
- PGR142G2289
- PGR142G2324
- PGR142G2645
- PGR142G2838
- PGR142G2844
- PGR142G2890
- PGR142G3337
- PGR142G3518
- PGR142G3573
- PGR142G3623
- PGR142G3660
- PGR142G3685
- PGR142G3805
- PGR142G3883
- PGR142G3905
- PGR142G4219

Enzyme classification > EC_3 hydrolases > EC_3.4 hydrolase acting on peptide bond (peptidase) (17):
- PGR142G2368
- PGR042G1988
- PGR004G0526
- PGR042G2171
- PGR004G2210
- PGR044G0886
- PGR042G0928
- PGR119G0856
- PGR102G1575
- PGR031G2061
- PGR142G3261
- PGR031G1217
- PGR031G3535
- PGR031G1383
- PGR119G0349
- PGR083G0438
- PGR042G0411

Enzyme classification > EC_3 hydrolases > EC_3.5 hydrolase acting on carbon-nitrogen bond, other than peptide bond (2):
PGR044G1898 PGR142G2150

Enzyme classification > EC_3 hydrolases > EC_3.6 hydrolase acting on acid anhydride (20):
- PGR031G2670
- PGR031G0598
- PGR083G2809
- PGR083G1106
- PGR004G1811
- PGR142G1202
- PGR142G3829
- PGR042G2533
- PGR119G0151
- PGR083G0222
- PGR083G2654
- PGR044G1647
- PGR142G4417
- PGR042G2817
- PGR089G0002
- PGR142G3425
- PGR142G1511
- PGR044G1413
- PGR102G0881
- PGR083G1642

Identifier: 50.3
Parent bin: Enzyme classification
Child terms with annotated genes: Enzyme classification > EC_3 hydrolases > EC_3.1 hydrolase acting on ester bond (13); Enzyme classification > EC_3 hydrolases > EC_3.2 glycosylase (147); Enzyme classification > EC_3 hydrolases > EC_3.4 hydrolase acting on peptide bond (peptidase) (17); Enzyme classification > EC_3 hydrolases > EC_3.5 hydrolase acting on carbon-nitrogen bond, other than peptide bond (2); Enzyme classification > EC_3 hydrolases > EC_3.6 hydrolase acting on acid anhydride (20)
